Photobacterium_phosphoreum_S20_bc16__testmultiplegenomes.RAST.fbamodel (TheMEMOLab/SalmonMicrobialGenomeAtlas_SMGA): Fructose and mannose metabolism
Organism: Photobacterium phosphoreum
4 reactions and 4 genes.
The model file names no subsystems; reactions are grouped by the subsystem or pathway that their identifiers have in BiGG, VMH, KEGG or MetaCyc, so a group may be only a fragment of its pathway.

1. D-Fructose 1-phosphate D-glyceraldehyde-3-phosphate-lyase (rxn01870_c0), EC 4.1.2.13
   D-fructose-1-phosphate ⇌ Glycerone-phosphate + D-Glyceraldehyde  (cytosol_0)
   Genes: Photobacterium_phosphoreum_S20_bc16__testmultiplegenomes.RAST.CDS.2240

2. Protein-N(pai)-phosphohistidine:sugar N(pai)-phosphotransferase (rxn06578_c0), EC 2.7.1.69
   L-Sorbose + Protein N-pros-phosphohistidine ⇌ L-Sorbose 1P + Protein histidine  (cytosol_0)
   Genes: Photobacterium_phosphoreum_S20_bc16__testmultiplegenomes.RAST.CDS.2515

3. ATP:D-fructose-1-phosphate 6-phosphotransferase (rxn01492_c0), EC 2.7.1.56
   ATP + D-fructose-1-phosphate → ADP + H+ + D-fructose-1,6-bisphosphate  (cytosol_0)
   Genes: Photobacterium_phosphoreum_S20_bc16__testmultiplegenomes.RAST.CDS.497

4. D-Mannose 6-phosphate 1,6-phosphomutase (rxn01329_c0), EC 5.4.2.8
   D-mannose-6-phosphate ⇌ D-Mannose1-phosphate  (cytosol_0)
   Genes: Photobacterium_phosphoreum_S20_bc16__testmultiplegenomes.RAST.CDS.3559

Genes: Photobacterium_phosphoreum_S20_bc16__testmultiplegenomes.RAST.CDS.2240, Photobacterium_phosphoreum_S20_bc16__testmultiplegenomes.RAST.CDS.2515, Photobacterium_phosphoreum_S20_bc16__testmultiplegenomes.RAST.CDS.497, Photobacterium_phosphoreum_S20_bc16__testmultiplegenomes.RAST.CDS.3559